Organism: Leptospira broomii serovar Hurstbridge str. 5399. Proteins placed by automatic annotation (unreviewed entries).

Member: preQ1 synthase (EC 1.7.1.13). Genes: queF (LEP1GSC050_1483, T0G9T4)
  7-aminomethyl-7-carbaguanine + 2 NADP(+) = 7-cyano-7-carbaguanine + 2 NADPH + 3 H(+) [RHEA:13409]
Member: tRNA-guanosine(34) preQ1 transglycosylase (EC 2.4.2.29). Genes: tgt (LEP1GSC050_2205, T0GIU4)
  7-aminomethyl-7-carbaguanine + guanosine(34) in tRNA = 7-aminomethyl-7-carbaguanosine(34) in tRNA + guanine [RHEA:24104]
Member: S-adenosylmethionine:tRNA ribosyltransferase-isomerase (EC 2.4.99.17). Genes: queA (LEP1GSC050_0237, T0FEJ0)
  7-aminomethyl-7-carbaguanosine(34) in tRNA + S-adenosyl-L-methionine = epoxyqueuosine(34) in tRNA + adenine + L-methionine + 2 H(+) [RHEA:32155]

Pathway: tRNA-queuosine biosynthesis (trna modification) in Leptospira broomii serovar Hurstbridge str. 5399.
